Organism: Parasynechococcus marenigrum WH 8102, genome GCF_000195975.1 (Cyanobacteriota); 6 of 12 orthologous groups of one pathway present.

- RlmH, 23S rRNA pseudoU1915 N3-methylase RlmH (COG1576; EC 2.1.1.177): TX72_RS05225 (WP_011127913.1, 144 aa)
- RlmL, 23S rRNA G2445 N2-methylase RlmL (COG0116; EC 2.1.1.173): TX72_RS01750 (WP_042504109.1, 380 aa)
- RlmN, 23S rRNA A2503 and tRNA A37 adenine C2-methylase RlmN (COG0820; EC 2.1.1.192): TX72_RS03010 (WP_148228754.1, 347 aa)
- RlhA, 23S rRNA C2501 and tRNA U34 5'-hydroxylation protein RlhA/YrrN/YrrO (COG0826): TX72_RS05490 (WP_011127964.1, 845 aa)
- RluA, 23S rRNA- or tRNA-specific pseudouridine synthase RluA (COG0564; EC 5.4.99.28;EC 5.4.99.29): TX72_RS03595 (WP_011127602.1, 213 aa), TX72_RS11540 (WP_011129141.1, 315 aa), TX72_RS11740 (WP_011129179.1, 331 aa)
- MrnC, 23S rRNA maturation mini-RNase III (COG1939; EC 3.1.26.-): TX72_RS05130 (WP_011127893.1, 141 aa)
Not found in this genome: RlmE (COG0293), RlmF (COG3129), RlmJ (COG2961), RlmK (COG1092), RlmM (COG2933), YhaM (COG3481)

Pathway or system: 23S rRNA modification.
